16S rRNA modification in Microterricola viridarii ERGS5 02

Genome GCF_001542775.1 (Actinomycetota); 11 of 16 orthologous groups present.

- RsmA, 16S rRNA A1518 and A1519 N6-dimethyltransferase RsmA/KsgA/DIM1 (COG0030; EC 2.1.1.182): AWU67_RS09910 (WP_067228410.1, 305 aa)
- RsmB, 16S rRNA C967 or C1407 C5-methylase, RsmB/RsmF family (COG0144; EC 2.1.1.176): AWU67_RS05305 (WP_067227057.1, 479 aa)
- RsmC, 16S rRNA G1207 or 23S rRNA G1835 methylase RsmC/RlmG (COG2813; EC 2.1.1.172;EC 2.1.1.174): AWU67_RS08810 (WP_067227989.1, 206 aa), AWU67_RS13895 (WP_067232816.1, 382 aa)
- RsmD, 16S rRNA G966 N2-methylase RsmD (COG0742; EC 2.1.1.171): AWU67_RS04030 (WP_067226857.1, 198 aa)
- RsmE, 16S rRNA U1498 N3-methylase RsmE (COG1385; EC 2.1.1.193): AWU67_RS07110 (WP_067227357.1, 250 aa)
- RsmG, 16S rRNA G527 N7-methylase RsmG (COG0357; EC 2.1.1.170): AWU67_RS14500 (WP_067230596.1, 209 aa)
- RmsH, 16S rRNA C1402 N4-methylase RsmH (COG0275; EC 2.1.1.199): AWU67_RS07410 (WP_067227437.1, 327 aa)
- RsmI, 16S rRNA C1402 (ribose-2'-O) methylase RsmI (COG0313; EC 2.1.1.198): AWU67_RS09940 (WP_067228422.1, 286 aa)
- RimM, 16S rRNA maturation factor RimM (COG0806): AWU67_RS04195 (WP_234407360.1, 224 aa)
- RsuA, 16S rRNA U516 or 23S rRNA U2605 pseudouridylate synthase RsuA (COG1187; EC 5.4.99.19): AWU67_RS08575 (WP_082716863.1, 295 aa)
- YbeY, 16S rRNA maturation RNase YbeY (COG0319): AWU67_RS07095 (WP_067227354.1, 153 aa)
Not found in this genome: IMP4 (COG2136), Nop10 (COG2260), Tsr3 (COG2042), GAR1 (COG3277), RlmE (COG0293)
